Organism: Saprolegnia diclina VS20. Proteins placed by automatic annotation (unreviewed entries).

Other members. Genes: SDRG_15885 (T0R2P3), SDRG_14632 (T0R673)

Pathway: xylan degradation (glycan degradation) in Saprolegnia diclina VS20.
